# Inositol phosphate metabolism - Francisella adeliensis
KEGG pathway fad00562
Organism: Francisella adeliensis (Prokaryotes > Bacteria > other Gammaproteobacteria > Francisella)
Derived from the reference map by orthology, which does not show that the pathway is active here.
Class: Metabolism > Carbohydrate metabolism

Reactions:
* 1D-myo-Inositol 3-phosphate => myo-Inositol. 1D-myo-Inositol 3-phosphate + H2O <=> myo-Inositol + Orthophosphate (R01187, EC 3.1.3.25). Catalysed by myo-inositol-1(or 4)-monophosphatase: CDH04_07715.
* Inositol 1-phosphate => myo-Inositol. Inositol 1-phosphate + H2O <=> myo-Inositol + Orthophosphate (R01185, EC 3.1.3.25). Catalysed by myo-inositol-1(or 4)-monophosphatase: CDH04_07715.
* 3-Oxopropanoate => Acetyl-CoA. 3-Oxopropanoate + CoA + NAD+ <=> Acetyl-CoA + CO2 + NADH + H+ (R00705, EC 1.2.1.18, 1.2.1.27). Catalysed by malonate-semialdehyde dehydrogenase (acetylating) / methylmalonate-semialdehyde dehydrogenase: mmsA (CDH04_00055).
* 3-Oxopropanoate => Acetyl-CoA. 3-Oxopropanoate + CoA + NADP+ <=> Acetyl-CoA + CO2 + NADPH + H+ (R00706, EC 1.2.1.18). Catalysed by malonate-semialdehyde dehydrogenase (acetylating) / methylmalonate-semialdehyde dehydrogenase: mmsA.
* Glycerone phosphate => D-Glyceraldehyde 3-phosphate. D-Glyceraldehyde 3-phosphate <=> Glycerone phosphate (R01015, EC 5.3.1.1). Catalysed by triosephosphate isomerase (TIM): CDH04_08975.
* myo-Inositol => D-Glucuronate. myo-Inositol + Oxygen <=> D-Glucuronate + H2O (R01184, EC 1.13.99.1). Catalysed by inositol oxygenase: CDH04_02165.
* myo-Inositol 4-phosphate => myo-Inositol. myo-Inositol 4-phosphate + H2O <=> myo-Inositol + Orthophosphate (R01186, EC 3.1.3.25). Catalysed by myo-inositol-1(or 4)-monophosphatase: CDH04_07715.
